A KEGG organism pathway
Organism: Natronosporangium hydrolyticum (Prokaryotes > Bacteria > Actinomycetota > Natronosporangium)
Projected from a reference pathway through KEGG orthologs, so not all of it need apply to this organism.
Only part of this genome's gene assignments is listed here.

Reaction sequence 1:
1) Pyruvate + Thiamin diphosphate => 2-(alpha-Hydroxyethyl)thiamine diphosphate. Pyruvate + Thiamin diphosphate <=> 2-(alpha-Hydroxyethyl)thiamine diphosphate + CO2 (R00014, EC 1.2.4.1). Catalysed by pyruvate dehydrogenase E1 component subunit beta: JQS43_18875; pyruvate dehydrogenase E1 component: aceE (JQS43_16995).
2) 2-(alpha-Hydroxyethyl)thiamine diphosphate + Enzyme N6-(lipoyl)lysine <=> [Dihydrolipoyllysine-residue acetyltransferase] S-acetyldihydrolipoyllysine + Thiamin diphosphate (R03270, EC 1.2.4.1). Catalysed by pyruvate dehydrogenase E1 component subunit beta: JQS43_18875; pyruvate dehydrogenase E1 component: aceE.
3) [Dihydrolipoyllysine-residue acetyltransferase] S-acetyldihydrolipoyllysine <=> Acetyl-CoA + Enzyme N6-(dihydrolipoyl)lysine. Acetyl-CoA + Enzyme N6-(dihydrolipoyl)lysine <=> CoA + [Dihydrolipoyllysine-residue acetyltransferase] S-acetyldihydrolipoyllysine (R02569, EC 2.3.1.12). Catalysed by pyruvate dehydrogenase E2 component (dihydrolipoyllysine-residue acetyltransferase): sucB (JQS43_07815).
Alternative to steps 1-3: Pyruvate => Acetyl-CoA. Pyruvate + CoA + NAD+ <=> Acetyl-CoA + CO2 + NADH + H+ (R00209, EC 1.2.1.104). Catalysed by pyruvate dehydrogenase E1 component subunit beta: JQS43_18875; pyruvate dehydrogenase E1 component: aceE; dihydrolipoyl dehydrogenase: lpdA (JQS43_07820); pyruvate dehydrogenase E2 component (dihydrolipoyllysine-residue acetyltransferase): sucB. Alternatively: 2 Reduced ferredoxin + Acetyl-CoA + CO2 + 2 H+ <=> 2 Oxidized ferredoxin + Pyruvate + CoA (R01196, EC 1.2.7.11). Catalysed by 2-oxoglutarate/2-oxoacid ferredoxin oxidoreductase subunit alpha: JQS43_02170; 2-oxoglutarate/2-oxoacid ferredoxin oxidoreductase subunit beta: JQS43_02165.
4) Enzyme N6-(dihydrolipoyl)lysine <=> Enzyme N6-(lipoyl)lysine. Enzyme N6-(dihydrolipoyl)lysine + NAD+ <=> Enzyme N6-(lipoyl)lysine + NADH + H+ (R07618, EC 1.8.1.4). Catalysed by dihydrolipoyl dehydrogenase: lpdA.

Reaction sequence 2:
1) Acetyl-CoA <=> Acetyl phosphate. Acetyl-CoA + Orthophosphate <=> CoA + Acetyl phosphate (R00230, EC 2.3.1.8). Catalysed by phosphate acetyltransferase: pta (JQS43_20855).
2) Acetyl phosphate <=> Acetate. ATP + Acetate <=> ADP + Acetyl phosphate (R00315, EC 2.7.2.1). Catalysed by acetate kinase: JQS43_16380.

Reaction sequence 3:
1) Phosphoenolpyruvate + CO2 => Oxaloacetate. Orthophosphate + Oxaloacetate <=> H2O + Phosphoenolpyruvate + CO2 (R00345, EC 4.1.1.31). Catalysed by phosphoenolpyruvate carboxylase: ppc (JQS43_22725).
2) Oxaloacetate <=> (S)-Malate. (S)-Malate + NAD+ <=> Oxaloacetate + NADH + H+ (R00342, EC 1.1.1.37). Catalysed by malate dehydrogenase: JQS43_04540.

Further reactions:
Pyruvate <=> Phosphoenolpyruvate. ATP + Pyruvate + Orthophosphate <=> AMP + Phosphoenolpyruvate + Diphosphate (R00206, EC 2.7.9.1). Catalysed by pyruvate, orthophosphate dikinase: JQS43_16195.
Phosphoenolpyruvate => Pyruvate. ATP + Pyruvate <=> ADP + Phosphoenolpyruvate (R00200, EC 2.7.1.40). Catalysed by pyruvate kinase: pyk (JQS43_08960).
Acetyl phosphate => Acetate. Acetyl phosphate + H2O <=> Acetate + Orthophosphate (R00317, EC 3.6.1.7). Catalysed by acylphosphatase: JQS43_02420.
Acetate <=> Acetyl-CoA. ATP + Acetate + CoA <=> ADP + Acetyl-CoA + Orthophosphate (R00229, EC 6.2.1.13). Catalysed by acetate---CoA ligase (ADP-forming): JQS43_04705.
Acetate <=> Acetyl adenylate. ATP + Acetate <=> Diphosphate + Acetyl adenylate (R00316, EC 6.2.1.1). Catalysed by acetyl-CoA synthetase: acs (JQS43_22930).
Acetyl adenylate <=> Acetyl-CoA. Acetyl adenylate + CoA <=> AMP + Acetyl-CoA (R00236, EC 6.2.1.1). Catalysed by acetyl-CoA synthetase: acs.
Acetyl-CoA => Acetoacetyl-CoA. 2 Acetyl-CoA <=> CoA + Acetoacetyl-CoA (R00238, EC 2.3.1.9). Catalysed by acetyl-CoA C-acetyltransferase: JQS43_06160, JQS43_21705.
Acetyl-CoA => (S)-Malate. (S)-Malate + CoA <=> Acetyl-CoA + H2O + Glyoxylate (R00472, EC 2.3.3.9). Catalysed by malate synthase: JQS43_15385.
(S)-Malate <=> Pyruvate. (S)-Malate + NAD+ <=> Pyruvate + CO2 + NADH + H+ (R00214, EC 1.1.1.38). Catalysed by malate dehydrogenase (oxaloacetate-decarboxylating): JQS43_11410, JQS43_19495.
Pyruvate => Oxaloacetate. ATP + Pyruvate + HCO3- <=> ADP + Orthophosphate + Oxaloacetate (R00344, EC 6.4.1.1). Catalysed by pyruvate carboxylase subunit A: JQS43_00175.
Acetyl-CoA => Malonyl-CoA. ATP + Acetyl-CoA + HCO3- <=> ADP + Orthophosphate + Malonyl-CoA (R00742, EC 6.4.1.2). Catalysed by acetyl-CoA carboxylase, biotin carboxylase subunit: JQS43_08670; acetyl-CoA carboxylase biotin carboxyl carrier protein: accB (JQS43_08665); acetyl-CoA/propionyl-CoA/long-chain acyl-CoA carboxylase, biotin carboxylase, biotin carboxyl carrier protein: JQS43_02545, JQS43_06245; acetyl-CoA/propionyl-CoA carboxylase carboxyl transferase subunit: JQS43_17070.
Acetyl-CoA => alpha-Isopropylmalate. alpha-Isopropylmalate + CoA <=> Acetyl-CoA + 3-Methyl-2-oxobutanoic acid + H2O (R01213, EC 2.3.3.13). Catalysed by 2-isopropylmalate synthase: leuA (JQS43_00990), JQS43_18745.
(R)-Lactate <=> Pyruvate. (R)-Lactate + NAD+ <=> Pyruvate + NADH + H+ (R00704, EC 1.1.1.28). Catalysed by D-lactate dehydrogenase: JQS43_15680.
Phosphoenolpyruvate => Pyruvate. Nucleoside triphosphate + Pyruvate <=> NDP + Phosphoenolpyruvate (R02320, EC 2.7.1.40). Catalysed by pyruvate kinase: pyk.
Oxaloacetate <=> Phosphoenolpyruvate. GTP + Oxaloacetate <=> GDP + Phosphoenolpyruvate + CO2 (R00431, EC 4.1.1.32). Catalysed by phosphoenolpyruvate carboxykinase (GTP): JQS43_02620.
Oxaloacetate <=> Phosphoenolpyruvate. ITP + Oxaloacetate <=> IDP + Phosphoenolpyruvate + CO2 (R00726, EC 4.1.1.32). Catalysed by phosphoenolpyruvate carboxykinase (GTP): JQS43_02620.
(S)-Malate <=> Fumarate. (S)-Malate <=> Fumarate + H2O (R01082, EC 4.2.1.2). Catalysed by fumarate hydratase, class I: JQS43_00680; fumarate hydratase, class II: JQS43_00700.
Acetaldehyde <=> Acetyl-CoA. Acetaldehyde + CoA + NAD+ <=> Acetyl-CoA + NADH + H+ (R00228, EC 1.2.1.10). Catalysed by acetaldehyde dehydrogenase: JQS43_06610.
Acetaldehyde <=> Acetate. Acetaldehyde + NAD+ + H2O <=> Acetate + NADH + H+ (R00710, EC 1.2.1.3). Catalysed by aldehyde dehydrogenase (NAD+): JQS43_03760, JQS43_06000, JQS43_15460.
Ethanol <=> Acetaldehyde. Ethanol + NAD+ <=> Acetaldehyde + NADH + H+ (R00754, EC 1.1.1.1). Catalysed by S-(hydroxymethyl)glutathione dehydrogenase / alcohol dehydrogenase: JQS43_15455; alcohol dehydrogenase, propanol-preferring: JQS43_22775.
(R)-S-Lactoylglutathione => (R)-Lactate. (R)-S-Lactoylglutathione + H2O <=> Glutathione + (R)-Lactate (R01736, EC 3.1.2.6). Catalysed by hydroxyacylglutathione hydrolase: JQS43_12080.

The pathway described above: Pyruvate metabolism - Natronosporangium hydrolyticum
KEGG pathway nhy00620
Class: Metabolism > Carbohydrate metabolism

Modules complete in this genome:
Phosphate acetyltransferase-acetate kinase pathway, acetyl-CoA => acetate (M00579)
CAM (Crassulacean acid metabolism), dark (M00168)
Pyruvate oxidation, pyruvate => acetyl-CoA (M00307)
